1-deoxy-D-xylulose 5-phosphate biosynthesis in Alkalicoccus saliphilus

Class: Metabolic intermediate biosynthesis. Proteins placed by automatic annotation (unreviewed entries).

Sub-pathway: 1-deoxy-D-xylulose 5-phosphate from D-glyceraldehyde 3-phosphate and pyruvate
Step 1 of 1: 1-deoxy-D-xylulose-5-phosphate synthase (EC 2.2.1.7). Genes: dxs (C6Y45_00720, A0A2T4UAN7)
  D-glyceraldehyde 3-phosphate + pyruvate + H(+) = 1-deoxy-D-xylulose 5-phosphate + CO2 [RHEA:12605]
